A KEGG organism pathway
Organism: Methylobacterium durans (Prokaryotes > Bacteria > Alphaproteobacteria > Methylobacterium)
Projected from a reference pathway through KEGG orthologs, so not all of it need apply to this organism.

Reaction sequence 1
(1) Tetrahydrofolate <=> 5,10-Methylenetetrahydrofolate. 5,10-Methylenetetrahydrofolate + Glycine + H2O <=> Tetrahydrofolate + L-Serine (R00945, EC 2.1.2.1). Catalysed by glycine hydroxymethyltransferase: glyA (DK389_04230).
(2) 5,10-Methylenetetrahydrofolate <=> 5,10-Methenyltetrahydrofolate. 5,10-Methylenetetrahydrofolate + NADP+ <=> 5,10-Methenyltetrahydrofolate + NADPH (R01220, EC 1.5.1.5). Catalysed by methylenetetrahydrofolate/methylenetetrahydromethanopterin dehydrogenase (NADP+): DK389_15335.
(3) 5,10-Methenyltetrahydrofolate <=> 10-Formyltetrahydrofolate. 5,10-Methenyltetrahydrofolate + H2O <=> 10-Formyltetrahydrofolate + H+ (R01655, EC 3.5.4.9). Catalysed by methenyltetrahydrofolate cyclohydrolase: DK389_15340.
(4) 10-Formyltetrahydrofolate <=> Tetrahydrofolate. Tetrahydrofolate + Formate + ATP <=> ADP + Orthophosphate + 10-Formyltetrahydrofolate (R00943, EC 6.3.4.3). Catalysed by formate--tetrahydrofolate ligase: DK389_11530.

Further reactions
- 5-Methyltetrahydrofolate <=> Tetrahydrofolate. 5-Methyltetrahydrofolate + L-Homocysteine <=> Tetrahydrofolate + L-Methionine (R00946, EC 2.1.1.13). Catalysed by 5-methyltetrahydrofolate--homocysteine methyltransferase: DK389_14630.
- Tetrahydrofolate <=> 5,10-Methylenetetrahydrofolate. [Protein]-S8-aminomethyldihydrolipoyllysine + Tetrahydrofolate <=> Dihydrolipoylprotein + 5,10-Methylenetetrahydrofolate + Ammonia (R04125, EC 2.1.2.10). Catalysed by glycine cleavage system T protein (aminomethyltransferase): DK389_31090, DK389_27525.
- 5,10-Methylenetetrahydrofolate <=> Dihydrofolate. dUMP + 5,10-Methylenetetrahydrofolate <=> Dihydrofolate + dTMP (R02101, EC 2.1.1.45). Catalysed by thymidylate synthase: DK389_17070.
- Dihydrofolate <=> Tetrahydrofolate. Tetrahydrofolate + NAD+ <=> Dihydrofolate + NADH + H+ (R00936, EC 1.5.1.3). Catalysed by dihydrofolate reductase: DK389_17075.
- Dihydrofolate <=> Tetrahydrofolate. Tetrahydrofolate + NADP+ <=> Dihydrofolate + NADPH + H+ (R00939, EC 1.5.1.3). Catalysed by dihydrofolate reductase: DK389_17075.
- 5,10-Methylenetetrahydrofolate => 5-Methyltetrahydrofolate. 5-Methyltetrahydrofolate + NAD+ <=> 5,10-Methylenetetrahydrofolate + NADH + H+ (R07168, EC 1.5.1.54). Catalysed by methylenetetrahydrofolate reductase (NADH): metF (DK389_14625).
- 5,10-Methenyltetrahydrofolate => Folinic acid. Folinic acid <=> 5,10-Methenyltetrahydrofolate + H2O (R02300, EC 2.1.2.10). Catalysed by glycine cleavage system T protein (aminomethyltransferase): DK389_31090, DK389_27525.
- Folinic acid => 5,10-Methenyltetrahydrofolate. ATP + Folinic acid + H+ <=> ADP + Orthophosphate + 5,10-Methenyltetrahydrofolate (R02301, EC 6.3.3.2). Catalysed by 5-formyltetrahydrofolate cyclo-ligase: DK389_03650, DK389_02170, DK389_07585.
- 5,10-Methenyltetrahydrofolate => Tetrahydrofolate. 5'-Phosphoribosylglycinamide + 5,10-Methenyltetrahydrofolate + H2O <=> 5'-Phosphoribosyl-N-formylglycinamide + Tetrahydrofolate (R04326, EC 2.1.2.2). Catalysed by phosphoribosylglycinamide formyltransferase 1: DK389_20445.
- 10-Formyltetrahydrofolate => Tetrahydrofolate. L-Methionyl-tRNA + 10-Formyltetrahydrofolate <=> Tetrahydrofolate + N-Formylmethionyl-tRNA (R03940, EC 2.1.2.9). Catalysed by methionyl-tRNA formyltransferase: DK389_18195, DK389_14395, DK389_10325, DK389_19305.
- 10-Formyltetrahydrofolate <=> Tetrahydrofolate. 10-Formyltetrahydrofolate + 5'-Phosphoribosylglycinamide <=> Tetrahydrofolate + 5'-Phosphoribosyl-N-formylglycinamide (R04325, EC 2.1.2.2). Catalysed by phosphoribosylglycinamide formyltransferase 1: DK389_20445.
- 10-Formyltetrahydrofolate <=> Tetrahydrofolate. 10-Formyltetrahydrofolate + 1-(5'-Phosphoribosyl)-5-amino-4-imidazolecarboxamide <=> Tetrahydrofolate + 1-(5'-Phosphoribosyl)-5-formamido-4-imidazolecarboxamide (R04560, EC 2.1.2.3). Catalysed by phosphoribosylaminoimidazolecarboxamide formyltransferase / IMP cyclohydrolase: purH (DK389_19995).
- Folate => Tetrahydrofolate. Tetrahydrofolate + 2 NAD+ <=> Folate + 2 NADH + 2 H+ (R00937, EC 1.5.1.3). Catalysed by dihydrofolate reductase: DK389_17075.
- Folate => Tetrahydrofolate. Tetrahydrofolate + 2 NADP+ <=> Folate + 2 NADPH + 2 H+ (R00940, EC 1.5.1.3). Catalysed by dihydrofolate reductase: DK389_17075.
- Folate <=> Dihydrofolate. Dihydrofolate + NAD+ <=> Folate + NADH + H+ (R02235, EC 1.5.1.3). Catalysed by dihydrofolate reductase: DK389_17075.
- Folate <=> Dihydrofolate. Dihydrofolate + NADP+ <=> Folate + NADPH + H+ (R02236, EC 1.5.1.3). Catalysed by dihydrofolate reductase: DK389_17075.

The pathway described above: One carbon pool by folate - Methylobacterium durans
KEGG pathway mets00670
Class: Metabolism > Metabolism of cofactors and vitamins

Modules complete in this genome
- C1-unit interconversion, prokaryotes (M00140)
- Glycine cleavage system (M00621)
